Carbohydrate metabolism > starch metabolism > degradation > sugar translocation > maltose transporter (MEX)
Solanum lycopersicum, MapMan bin assignment (PLAZA 5.0)

Identifier: 3.2.3.4.1
Parent bin: Carbohydrate metabolism > starch metabolism > degradation > sugar translocation

Genes assigned to this bin (1):
- LOC101261407 (maltose excess protein 1-like, chloroplastic)
